Path2Models BMID000000141739: Lysine degradation
Organism: Coprinopsis cinerea (strain Okayama-7 / 130 / ATCC MYA-4618 / FGSC 9003)
16 reactions and 18 genes.
The model assigns no subsystems; reactions are grouped by the KEGG pathway of their KEGG reaction, so a group may be only a fragment of its pathway. Arrows are two-way because the pipeline did not curate directions.

reaction | equation | compartment | EC | gene rule | PMID
(S)-3-Hydroxybutanoyl-CoA hydro-lyase | H2O + crotonoyl-CoA(4-) <-> (S)-3-hydroxybutanoyl-CoA(4-) | intracellular | 4.2.1.-, 4.2.1.116, 4.2.1.17, 4.2.1.55 | CC1G_02051 | -
(S)-3-Hydroxybutanoyl-CoA:NAD+ oxidoreductase | H(+) + NADH(2-) + acetoacetyl-CoA(4-) <-> (S)-3-hydroxybutanoyl-CoA(4-) + NAD(+) | intracellular | 1.1.1.157, 1.1.1.211, 1.1.1.35 | CC1G_04473 | -
N6-(L-1,3-Dicarboxypropyl)-L-lysine:NAD+ oxidoreductase (L-lysine-forming) | H2O + L-saccharopine + NAD(+) <-> H(+) + NADH(2-) + 2-oxoglutarate + L-lysinium(1+) | intracellular | 1.5.1.7 | CC1G_03693 or CC1G_15806 | -
N6-(L-1,3-Dicarboxypropyl)-L-lysine:NADP+ oxidoreductase (L-lysine-forming) | H2O + L-saccharopine + NADP(+) <-> H(+) + 2-oxoglutarate + NADPH + L-lysinium(1+) | intracellular | 1.5.1.7, 1.5.1.8 | CC1G_15806 or CC1G_03693 | -
N6-(L-1,3-Dicarboxypropyl)-L-lysine:NAD+ oxidoreductase | H2O + L-saccharopine + NAD(+) <-> H(+) + NADH(2-) + allysine zwitterion + L-glutamate | intracellular | 1.5.1.9 | CC1G_15806 | -
L-2-Aminoadipate-6-semialdehyde:NAD+ 6-oxidoreductase | H2O + allysine zwitterion + NAD(+) <-> 2 H(+) + NADH(2-) + L-2-aminoadipate | intracellular | 1.2.1.-, 1.2.1.31 | CC1G_06909 or CC1G_15694 | -
L-2-Aminoadipate-6-semialdehyde:NADP+ 6-oxidoreductase | H2O + allysine zwitterion + NADP(+) <-> 2 H(+) + L-2-aminoadipate + NADPH | intracellular | 1.2.1.31 | CC1G_06909 or CC1G_15694 | -
4-Trimethylammoniobutanal:NAD+ 1-oxidoreductase | H2O + NAD(+) + 4-trimethylammoniobutanal <-> 2 H(+) + NADH(2-) + 4-(trimethylammonio)butanoate | intracellular | 1.2.1.3, 1.2.1.47 | CC1G_05826 or CC1G_06909 or CC1G_14615 | -
Butanoyl-CoA:(acceptor) 2,3-oxidoreductase | H(+) + NADH(2-) + crotonoyl-CoA(4-) <-> butanoyl-CoA + NAD(+) | intracellular | 1.3.1.44, 1.3.8.1, 1.3.99.2 | CC1G_00086 or CC1G_15249 | -
N6-(L-1,3-Dicarboxypropyl)-L-lysine:NADP+ oxidoreductase | H2O + L-saccharopine + NADP(+) <-> H(+) + allysine zwitterion + NADPH + L-glutamate | intracellular | 1.5.1.10, 1.5.1.9 | CC1G_15806 | -
S-adenosyl-L-methionine:cytochrome-c-L-lysine N6-methyltransferase | S-adenosyl-L-homocysteine + Protein N6,N6,N6-trimethyl-L-lysine <-> S-adenosyl-L-methionine + protein N6,N6-dimethyl-L-lysine | intracellular | 2.1.1.43, 2.1.1.59, 2.1.1.60 | CC1G_08658 or CC1G_09124 or CC1G_11834 or CC1G_12392 or CC1G_15535 | -
S-adenosyl-L-methionine:cytochrome-c-L-lysine N6-methyltransferase | S-adenosyl-L-homocysteine + protein N6,N6-dimethyl-L-lysine <-> S-adenosyl-L-methionine + Protein N6-methyl-L-lysine | intracellular | 2.1.1.43, 2.1.1.59, 2.1.1.60 | CC1G_08658 or CC1G_09124 or CC1G_11834 or CC1G_12392 or CC1G_15535 | -
R03875 | H(+) + S-adenosyl-L-homocysteine + Protein N6-methyl-L-lysine <-> S-adenosyl-L-methionine + Protein lysine | intracellular | 2.1.1.43, 2.1.1.59, 2.1.1.60 | CC1G_08658 or CC1G_09124 or CC1G_11834 or CC1G_12392 or CC1G_15535 | -
2-Oxoadipate:lipoamde 2-oxidoreductase(decarboxylating and acceptor-succinylating) | 2 H(+) + 2-oxoadipate(2-) + Enzyme N6-(lipoyl)lysine <-> CO(2) + [Dihydrolipoyllysine-residue succinyltransferase] S-glutaryldihydrolipoyllysine | intracellular | 1.2.4.2 | CC1G_12439 | -
Glutaryl-CoA:dihydrolipoamide S-succinyltransferase | dihydrolipoylprotein + glutaryl-CoA(5-) <-> CoA + [Dihydrolipoyllysine-residue succinyltransferase] S-glutaryldihydrolipoyllysine | intracellular | 2.3.1.61 | CC1G_07689 | -
Glutaryl-CoA:(acceptor) 2,3-oxidoreductase (decarboxylating) | CO(2) + crotonoyl-CoA(4-) + a reduced electron-transfer flavoprotein <-> Electron-transferring flavoprotein + glutaryl-CoA(5-) | intracellular | 1.3.8.6, 1.3.99.7 | CC1G_09349 | -

Genes: CC1G_02051, CC1G_03693, CC1G_15806, CC1G_08658, CC1G_09124, CC1G_11834, CC1G_12392, CC1G_15535, CC1G_06909, CC1G_15694, CC1G_12439, CC1G_09349, CC1G_05826, CC1G_14615, CC1G_07689, CC1G_00086, CC1G_15249, CC1G_04473